Glutamate metabolism in Clostridium phoceensis DSM 100334
Subsystem of AGORA2 Clostridium phoceensis DSM 100334, a genome-scale metabolic model of Clostridium phoceensis DSM 100334, version 2.01. It holds 5 reactions and 11 genes.

1. glutamate racemase (GLUR), EC 5.1.1.3
   D-Glutamate <=> L-glutamate  (cytosol)
   Genes: BN1969_RS05975

2. Glutamine Synthetase (GLNS), EC 6.3.1.2
   ATP + L-glutamate + Ammonium => ADP + L-glutamine + H+ + phosphate  (cytosol)
   Genes: BN1969_RS14520 or BN1969_RS14525

3. glutaminase (GLUN), EC 1.4.1.13, 1.4.7.1, 3.5.1.2, 3.5.1.38, 4.3.3.6, 6.3.4.2, 6.3.5.2, 6.3.5.4, 6.3.5.5
   L-glutamine + H2O => L-glutamate + Ammonium  (cytosol)
   Genes: BN1969_RS08425 or BN1969_RS04675 or BN1969_RS14670 or BN1969_RS14665

4. glutamate dehydrogenase (NADP) (GLUDy), EC 1.4.1.4
   L-glutamate + H2O + NADP+ <=> 2-Oxoglutarate + H+ + NADPH + Ammonium  (cytosol)
   Genes: (BN1969_RS03935 or BN1969_RS00450) or BN1969_RS09325 or BN1969_RS09320

5. L-Glutamate:NADP+ oxidoreductase (transaminating) (GLUOX), EC 1.4.1.13
   2 L-glutamate + NADP+ <=> 2-Oxoglutarate + L-glutamine + H+ + NADPH  (cytosol)
   Genes: BN1969_RS09325 and BN1969_RS09320

Genes: BN1969_RS14520, BN1969_RS14525, BN1969_RS03935, BN1969_RS00450, BN1969_RS09325, BN1969_RS09320, BN1969_RS08425, BN1969_RS04675, BN1969_RS14670, BN1969_RS14665, BN1969_RS05975